Organism: Oryza alta
Source: MapMan bin assignment (PLAZA 5.0)

Genes assigned to this bin (7):
GWHGAZTO008991, GWHGAZTO014491, GWHGAZTO035667, GWHGAZTO040869, GWHGAZTO061336, GWHGAZTO066637, GWHGAZTO084601

MapMan bin: Multi-process regulation > RAM (Regulation of Ace2 and Morphogenesis) signalling > protein kinase component (NDR)
Identifier: 27.12.1
Parent bin: Multi-process regulation > RAM (Regulation of Ace2 and Morphogenesis) signalling
